Organism: Phaseolus vulgaris. PlantSEED functional roles with their genes and reactions; genes were assigned by protein similarity to curated Arabidopsis enzymes.

Polygalacturonate 4-alpha-galacturonosyltransferase (EC 2.4.1.43)
  genes: Phvul.008G190700.1, Phvul.006G034100.1, Phvul.008G076900.1, Phvul.004G034200.1, Phvul.008G035400.1, Phvul.007G177400.1, Phvul.009G115700.1, Phvul.003G088900.1, Phvul.006G135100.1, Phvul.010G087600.1, Phvul.008G074000.1, Phvul.004G045900.1, Phvul.008G132200.1, Phvul.008G283600.1, Phvul.001G157200.1, Phvul.011G111900.1, Phvul.005G107500.1, Phvul.011G141200.1, Phvul.005G091200.1
  UDP => UDPgalacturonate
Polygalacturonase (EC 3.2.1.15)
  genes: Phvul.009G242800.1, Phvul.004G038700.1, Phvul.003G107500.1, Phvul.007G218300.1, Phvul.005G022500.1, Phvul.011G015100.1, Phvul.007G253100.1, Phvul.001G135100.1
  H2O <=> 1-4-alpha-D-galacturonosyl
Pectinesterase (EC 3.1.1.11)
  genes: Phvul.002G063100.1, Phvul.003G220500.1, Phvul.008G278000.1, Phvul.008G277900.1, Phvul.006G088100.1, Phvul.007G246700.1, Phvul.001G209100.1, Phvul.007G198200.1, Phvul.010G123100.1, Phvul.009G261700.1, Phvul.007G210200.1, Phvul.007G210400.1, Phvul.008G039000.1
  H2O + Methylesterified-homogalacturonan <=> H+ + Methanol + 1-4-alpha-D-galacturonosyl

PlantSEED subsystem: Pectin metabolism.
Class: Cell wall
MetaCyc pathways covered: homogalacturonan biosynthesis; xylogalacturonan biosynthesis